EMBL GEMs Vibrio tritonius JCM 16456: Inorganic Ion Transport and Metabolism
Organism: Vibrio tritonius JCM 16456
54 reactions and 63 genes.
The model file names no subsystems; reactions are grouped by the subsystem or pathway that their identifiers have in BiGG, VMH, KEGG or MetaCyc, so a group may be only a fragment of its pathway.

1. Aerobactin reductase (ARBTNR3)
   2 Aerobactin + Reduced riboflavin => 2 Aerobactin minus Fe3 + 2 Fe2+ + 2 H+ + Riboflavin  (cytosol)

2. Aerobactin secretion (to periplasm) (ARBTNtpp)
   Aerobactin minus Fe3 [cytosol] + H+ [periplasm] => H+ [cytosol] + Aerobactin minus Fe3 [periplasm]

3. Iron (Fe+2) transport out via proton antiport (periplasm) (FE2t3pp)
   Fe2+ [cytosol] + H+ [periplasm] => H+ [cytosol] + Fe2+ [periplasm]
   Genes: WP_068715485.1

4. Iron (II) transport via ABC system (periplasm) (FE2abcpp)
   ATP [cytosol] + H2O [cytosol] + Fe2+ [periplasm] => ADP [cytosol] + Fe2+ [cytosol] + H+ [cytosol] + Phosphate [cytosol]
   Genes: WP_068712669.1 or WP_068718218.1

5. Iron (II) transport in via proton symport (periplasm) (FE2t2pp)
   Fe2+ [periplasm] + H+ [periplasm] => Fe2+ [cytosol] + H+ [cytosol]
   Genes: WP_068713092.1

6. Arsenate reductase (ASR), EC 1.20.4.1
   Arsenate + 2 Reduced glutathione => Arsenite + Oxidized glutathione + H2O  (cytosol)
   Genes: WP_068712522.1

7. Calcium / sodium antiporter (1:1) (CAt6pp)
   Calcium [cytosol] + Sodium [periplasm] <=> Sodium [cytosol] + Calcium [periplasm]
   Genes: WP_068715200.1

8. Chloride transport out via proton antiport (2:1) (periplasm) (CLt3_2pp)
   H+ [cytosol] + 2 Chloride [periplasm] => 2 Chloride [cytosol] + H+ [periplasm]
   Genes: WP_068717524.1

9. FMNH2-dependent monooxygenase (methanesulfonate) (FDMO2), EC 1.14.14.5
   Reduced FMN + Methanesulfonate + O2 => Formaldehyde + FMN + H+ + H2O + Sulfite  (cytosol)
   Genes: WP_068716449.1

10. FMNH2-dependent monooxygenase (butanesulfonate) (FDMO4), EC 1.14.14.5
   Butanesulfonate + Reduced FMN + O2 => Butanal + FMN + H+ + H2O + Sulfite  (cytosol)
   Genes: WP_068716449.1

11. Iron (III) transport via ABC system (periplasm to cytoplasm) (FE3abcpp), EC 3.6.3.30
   ATP [cytosol] + H2O [cytosol] + Fe3+ [periplasm] => ADP [cytosol] + Fe3+ [cytosol] + H+ [cytosol] + Phosphate [cytosol]
   Genes: WP_068716501.1 and WP_068716503.1 and WP_082712361.1

12. Iron transport from ferric-dicitrate via ABC system (periplasm) (FE3DCITabcpp)
   ATP [cytosol] + H2O [cytosol] + Fe(III)dicitrate [periplasm] => ADP [cytosol] + 2 Citrate [cytosol] + Fe3+ [cytosol] + H+ [cytosol] + Phosphate [cytosol]
   Genes: (WP_068711404.1 and WP_068711408.1 and WP_068714552.1) or (WP_068718844.1 and WP_068718846.1 and WP_068718848.1 and WP_068718850.1)

13. Fe-enterobactin transport via ABC system (periplasm) (FEENTERabcpp), EC 3.6.3.34
   ATP [cytosol] + H2O [cytosol] + Fe-enterobactin [periplasm] => ADP [cytosol] + Fe-enterobactin [cytosol] + H+ [cytosol] + Phosphate [cytosol]

14. Fe-enterobactin reduction (Fe(III)-unloading) (FEENTERR3)
   2 Fe-enterobactin + Reduced riboflavin => 2 Enterochelin + 2 Fe2+ + 2 H+ + Riboflavin  (cytosol)

15. Enterochelin Esterase (ENTERES), EC 3.1.1
   Enterochelin + 3 H2O => 3 2,3-dihydroxybenzoylserine + 3 H+  (cytosol)
   Genes: WP_068712836.1

16. Enterochelin transport (secretion periplasm) (FEENTERtex)
   Enterochelin [periplasm] + H+ [periplasm] => H+ [cytosol] + Enterochelin [extracellular space]
   Genes: WP_068712925.1 or WP_068713110.1 or WP_068715046.1

17. Mercury (Hg+2) ABC transporter (periplasm) (HG2abcpp)
   ATP [cytosol] + H2O [cytosol] + Hg2+ [cytosol] => ADP [cytosol] + H+ [cytosol] + Phosphate [cytosol] + Hg2+ [periplasm]
   Genes: WP_068714220.1

18. Mercury (Hg+2) transport out via proton antiport (periplasm) (HG2t3pp)
   Hg2+ [cytosol] + H+ [periplasm] => H+ [cytosol] + Hg2+ [periplasm]
   Genes: WP_068715485.1

19. Magnesium (+2) transport in via diffusion (MG2tpp)
   Magnesium [periplasm] => Magnesium [cytosol]
   Genes: WP_068716811.1

20. Magnesium (Mg+2) ABC transporter (ubtake, periplasm) (MG2uabcpp), EC 3.6.3.2
   ATP [cytosol] + H2O [cytosol] + Magnesium [periplasm] => ADP [cytosol] + H+ [cytosol] + Magnesium [cytosol] + Phosphate [cytosol]
   Genes: WP_082712307.1

21. Manganese (Mn+2) transport out via proton antiport (periplasm) (MN2t3pp)
   Mn2+ [cytosol] + H+ [periplasm] => H+ [cytosol] + Mn2+ [periplasm]
   Genes: WP_068715485.1 or WP_068718811.1

22. Molybdate transport via ABC system (periplasm) (MOBDabcpp), EC 3.6.3.29
   ATP [cytosol] + H2O [cytosol] + Molybdate [periplasm] => ADP [cytosol] + H+ [cytosol] + Molybdate [cytosol] + Phosphate [cytosol]
   Genes: (WP_068716588.1 and WP_068716590.1 and WP_068716592.1) or (WP_068718164.1 and WP_068718166.1 and WP_082712449.1) or (WP_068716586.1 and WP_068716588.1 and WP_068716590.1 and WP_068716592.1) or (WP_068716588.1 and WP_068716590.1 and WP_068716592.1 and WP_068718823.1)

23. Nitrious oxide transport (diffusion) (N2Otpp)
   Nitrous oxide [periplasm] <=> Nitrous oxide [cytosol]
   Genes: none (spontaneous)

24. Sodium proton antiporter (H:NA is 1.5) (periplasm) (NAt3_1p5pp)
   2 Sodium [cytosol] + 3 H+ [periplasm] => 3 H+ [cytosol] + 2 Sodium [periplasm]
   Genes: WP_068714131.1

25. Sodium proton antiporter (H:NA is 2) (periplasm) (NAt3_2pp)
   Sodium [cytosol] + 2 H+ [periplasm] => 2 H+ [cytosol] + Sodium [periplasm]
   Genes: WP_068713471.1

26. Sodium transport out via proton antiport (cytoplasm to periplasm) (NAt3pp)
   Sodium [cytosol] + H+ [periplasm] => H+ [cytosol] + Sodium [periplasm]
   Genes: WP_068711799.1 or WP_068712745.1 or WP_068714837.1 or WP_068717557.1 or WP_068718685.1

27. Ammonia reversible transport (periplasm) (NH4tpp)
   Ammonium [periplasm] <=> Ammonium [cytosol]
   Genes: none (spontaneous)

28. NO transport (diffusion) (NOtpp)
   Nitric oxide [periplasm] <=> Nitric oxide [cytosol]
   Genes: none (spontaneous)

29. O2 transport via diffusion (periplasm) (O2tpp)
   O2 [periplasm] <=> O2 [cytosol]
   Genes: none (spontaneous)

30. Phosphate transport via ABC system (uptake, periplasm) (PIuabcpp), EC 3.6.3.27
   ATP [cytosol] + H2O [cytosol] + Phosphate [periplasm] => ADP [cytosol] + H+ [cytosol] + 2 Phosphate [cytosol]
   Genes: (WP_068713106.1 and WP_068713110.1 and WP_082712222.1 and WP_082712223.1) or (WP_068714775.1 and WP_068714776.1 and WP_068714778.1 and WP_068714784.1)

31. Salmochelin S4 Fe III transport via ABC system periplasm (SALCHS4FEabcpp)
   ATP [cytosol] + H2O [cytosol] + Salmochelin-S4-Fe-III [periplasm] => ADP [cytosol] + H+ [cytosol] + Phosphate [cytosol] + Salmochelin-S4-Fe-III [cytosol]

32. Salmochelin S4 Fe III reduction Fe III unloading (SALCHS4FER3)
   Reduced riboflavin + 2 Salmochelin-S4-Fe-III => 2 Fe2+ + 2 H+ + Riboflavin + 2 Salmochelin-S4  (cytosol)

33. Salmochelin S4 transport secretion periplasm (SALCHS4tex)
   H+ [periplasm] + Salmochelin-S4 [periplasm] => H+ [cytosol] + Salmochelin-S4 [extracellular space]

34. Sulfate transport via ABC system (periplasm) (SULabcpp), EC 3.6.3.25
   ATP [cytosol] + H2O [cytosol] + Sulfate [periplasm] => ADP [cytosol] + H+ [cytosol] + Phosphate [cytosol] + Sulfate [cytosol]
   Genes: (WP_068716588.1 and WP_068716590.1 and WP_068716592.1) or (WP_068718164.1 and WP_068718166.1 and WP_082712449.1) or (WP_068716586.1 and WP_068716588.1 and WP_068716590.1 and WP_068716592.1) or (WP_068716588.1 and WP_068716590.1 and WP_068716592.1 and WP_068718823.1)

35. Thiosulfate transport via ABC system (periplasm) (TSULabcpp), EC 3.6.3.25
   ATP [cytosol] + H2O [cytosol] + Thiosulfate [periplasm] => ADP [cytosol] + H+ [cytosol] + Phosphate [cytosol] + Thiosulfate [cytosol]
   Genes: (WP_068716588.1 and WP_068716590.1 and WP_068716592.1) or (WP_068716586.1 and WP_068716588.1 and WP_068716590.1 and WP_068716592.1) or (WP_068716588.1 and WP_068716590.1 and WP_068716592.1 and WP_068718823.1)

36. Cadmium (Cd+2) ABC transporter (periplasm) (CD2abcpp), EC 3.6.3.46
   ATP [cytosol] + Cadmium [cytosol] + H2O [cytosol] => ADP [cytosol] + H+ [cytosol] + Phosphate [cytosol] + Cadmium [periplasm]
   Genes: WP_068714220.1

37. Cadmium (+2) transport in via permease (no H+) (CD2tpp)
   Cadmium [periplasm] => Cadmium [cytosol]

38. Cadmium (Cd+2) transport out via proton antiport (periplasm) (CD2t3pp)
   Cadmium [cytosol] + H+ [periplasm] => H+ [cytosol] + Cadmium [periplasm]
   Genes: WP_068715485.1 or WP_068718811.1

39. Cobalt (Co+2) ABC transporter (periplasm) (COBALT2abcpp)
   ATP [cytosol] + Co2+ [cytosol] + H2O [cytosol] => ADP [cytosol] + H+ [cytosol] + Phosphate [cytosol] + Co2+ [periplasm]
   Genes: WP_068714220.1

40. Cobalt transport in via permease (no H+) (COBALT2tpp)
   Co2+ [periplasm] => Co2+ [cytosol]
   Genes: WP_068716811.1

41. Cobalt (Co+2) transport out via proton antiport (periplasm) (COBALT2t3pp)
   Co2+ [cytosol] + H+ [periplasm] => H+ [cytosol] + Co2+ [periplasm]
   Genes: WP_068715485.1 or WP_068718811.1

42. Copper (Cu+2) ABC transporter (periplasm) (CU2abcpp), EC 3.6.3.4
   ATP [cytosol] + Cu2+ [cytosol] + H2O [cytosol] => ADP [cytosol] + H+ [cytosol] + Phosphate [cytosol] + Cu2+ [periplasm]
   Genes: WP_068714220.1

43. Copper transport in via permease (no H+) (CU2tpp)
   Cu2+ [periplasm] => Cu2+ [cytosol]

44. Potassium transport in via proton symport (periplasm) (Kt2pp)
   H+ [periplasm] + Potassium [periplasm] => H+ [cytosol] + Potassium [cytosol]
   Genes: WP_068711321.1 or (WP_068711321.1 and WP_068713395.1) or (WP_068711321.1 and WP_068715784.1) or (WP_068711321.1 and WP_068713395.1 and WP_068713816.1) or (WP_068711321.1 and WP_068713395.1 and WP_068715784.1)

45. Potassium transport out via proton antiport (periplasm) (Kt3pp)
   Potassium [cytosol] + H+ [periplasm] => H+ [cytosol] + Potassium [periplasm]
   Genes: WP_068712745.1 or WP_068714278.1 or WP_068715339.1 or WP_068717557.1 or WP_068718685.1

46. Nickle (Ni+2) ABC transporter (periplasm) (NI2abcpp), EC 3.6.3.24
   ATP [cytosol] + H2O [cytosol] + Nickel [cytosol] => ADP [cytosol] + H+ [cytosol] + Phosphate [cytosol] + Nickel [periplasm]
   Genes: WP_068714220.1

47. Nickel (+2) transport in via permease (no H+) (NI2tpp)
   Nickel [periplasm] => Nickel [cytosol]
   Genes: WP_068716811.1

48. Nickle (Ni+2) transport out via proton antiport (periplasm) (NI2t3pp)
   Nickel [cytosol] + H+ [periplasm] => H+ [cytosol] + Nickel [periplasm]
   Genes: WP_068715485.1 or WP_068718811.1

49. Nickel transport via ABC system (uptake, periplasm) (NI2uabcpp), EC 3.6.3.24
   ATP [cytosol] + H2O [cytosol] + Nickel [periplasm] => ADP [cytosol] + H+ [cytosol] + Nickel [cytosol] + Phosphate [cytosol]
   Genes: WP_068713436.1 and WP_068713437.1 and WP_068713438.1 and WP_068713439.1 and WP_082712321.1

50. Nitrite transport in via proton symport, reversible (periplasm) (NO2t2rpp)
   H+ [periplasm] + Nitrite [periplasm] <=> H+ [cytosol] + Nitrite [cytosol]
   Genes: WP_068716303.1

51. Nitrate transport in via nitrite antiport (periplasm) (NO3t7pp)
   Nitrite [cytosol] + Nitrate [periplasm] => Nitrate [cytosol] + Nitrite [periplasm]
   Genes: WP_068716303.1

52. Zinc (Zn+2) ABC transporter, efflux (periplasm) (ZN2abcpp), EC 3.6.3.5
   ATP [cytosol] + H2O [cytosol] + Zinc [cytosol] => ADP [cytosol] + H+ [cytosol] + Phosphate [cytosol] + Zinc [periplasm]
   Genes: WP_068714220.1

53. Zinc (Zn+2) transport via ABC system (periplasm) (ZNabcpp), EC 3.6.3.5
   ATP [cytosol] + H2O [cytosol] + Zinc [periplasm] => ADP [cytosol] + H+ [cytosol] + Phosphate [cytosol] + Zinc [cytosol]
   Genes: WP_068712661.1 and WP_068712663.1 and WP_068712665.1

54. Zinc (Zn+2) transport out via proton antiport (periplasm) (ZN2t3pp)
   Zinc [cytosol] + H+ [periplasm] => H+ [cytosol] + Zinc [periplasm]
   Genes: WP_068715485.1 or WP_068718811.1

Genes: WP_068712522.1, WP_068715200.1, WP_068714220.1, WP_068715485.1, WP_068718811.1, WP_068717524.1, WP_068716811.1, WP_068712836.1, WP_068716449.1, WP_068712669.1, WP_068718218.1, WP_068713092.1, WP_068716501.1, WP_068716503.1, WP_082712361.1, WP_068711404.1, WP_068711408.1, WP_068714552.1, WP_068718844.1, WP_068718846.1, WP_068718848.1, WP_068718850.1, WP_068712925.1, WP_068713110.1, WP_068715046.1, WP_068711321.1, WP_068713395.1, WP_068715784.1, WP_068713816.1, WP_068712745.1, WP_068714278.1, WP_068715339.1, WP_068717557.1, WP_068718685.1, WP_082712307.1, WP_068716588.1, WP_068716590.1, WP_068716592.1, WP_068718164.1, WP_068718166.1, WP_082712449.1, WP_068716586.1, WP_068718823.1, WP_068714131.1, WP_068713471.1, WP_068711799.1, WP_068714837.1, WP_068713436.1, WP_068713437.1, WP_068713438.1, WP_068713439.1, WP_082712321.1, WP_068716303.1, WP_068713106.1, WP_082712222.1, WP_082712223.1, WP_068714775.1, WP_068714776.1, WP_068714778.1, WP_068714784.1, WP_068712661.1, WP_068712663.1, WP_068712665.1